# meninges sarcoma

Organism: Mus musculus
Source: Rat Genome Database disease ontology annotations
Evidence codes: ISO sequence orthology

Genes annotated directly (1):
- Trp53 (transformation related protein 53): ISO PMID:27528400

Identifier: DOID:7614
Synonyms: meningeal sarcoma; sarcoma of meninges
Parent terms: is a central nervous system sarcoma; is a meningioma
